# Quorum sensing - Peribacillus asahii
KEGG pathway pasa02024
Organism: Peribacillus asahii (Prokaryotes > Bacteria > Bacilli > Peribacillus)
The steps and any description are KEGG's general ones. This genome's genes are matched to them by orthology.
Class: Cellular Processes > Cellular community - prokaryotes

## Interactions and regulation (reference wiring, genes placed by orthology)
  Key: -> activation, -| inhibition, => induced expression, =| repressed expression, --- binding, -+- dissociation, ..> indirect effect, -/- lost interaction, ... state change.
  Oxygen -> BAOM_5001 [ciaH]
  BAOM_5001 [ciaH] -> BAOM_5002 [ciaR] (phosphorylation)
  luxS is linked to R-THMF (relation type not given)
  spo0F -> spo0A (phosphorylation)
  BAOM_3955 [spo0B] -> spo0A (phosphorylation)
  BAOM_3715 [nisK] -> BAOM_3716 [nisR] (phosphorylation)
  BAOM_3716 [nisR] => BAOM_3715 [nisK]; BAOM_3716 [nisR]

## Genes
  luxS (BAOM_4213): S-ribosylhomocysteinase [K07173; EC 4.4.1.21]
  hfq (BAOM_1867): RNA-binding protein Hfq [K03666]
  trpE (BAOM_1503): anthranilate synthase subunit I [K01657; EC 4.1.3.27]
  trpG (BAOM_1504): anthranilate synthase subunit II [K01658; EC 4.1.3.27]
  BAOM_1303: ABC transporter substrate-binding protein [K02055]
  BAOM_3346: ABC transporter substrate-binding protein [K02055]
  BAOM_1306: ABC transporter permease [K02053]
  BAOM_3347: ABC transporter permease [K02053]
  BAOM_1305: ABC transporter permease [K02054]
  BAOM_3348: ABC transporter permease [K02054]
  BAOM_1307: ABC transporter ATP-binding protein [K02052]
  BAOM_3349: polyamine ABC transporter ATPase [K02052]
  livK (BAOM_4389): branched-chain amino acid ABC transporter substrate-binding protein [K01999]
  livK (BAOM_1771): ethanolamine utilization protein EutJ [K01999]
  livK (BAOM_2033): ABC transporter permease [K01999]
  livK (BAOM_3919): ethanolamine utilization protein EutJ [K01999]
  livH (BAOM_4388): ABC transporter permease [K01997]
  livH (BAOM_1767): inner-membrane translocator [K01997]
  livH (BAOM_2036): ABC transporter permease [K01997]
  livH (BAOM_3918): ABC transporter permease [K01997]
  livM (BAOM_4387): branched-chain amino acid ABC transporter permease [K01998]
  livM (BAOM_1768): leucine/isoleucine/valine transporter permease subunit [K01998]
  BAOM_2037: hypothetical protein [K01998]
  livM (BAOM_3916): ABC transporter [K01998]
  livG (BAOM_4386): ABC transporter ATP-binding protein [K01995]
  livG (BAOM_1769): branched-chain amino acid ABC transporter ATP-binding protein [K01995]
  BAOM_2034: hypothetical protein [K01995]
  livG (BAOM_3915): branched-chain amino acid ABC transporter ATP-binding protein [K01995]
  livF (BAOM_4385): amino acid ABC transporter ATPase [K01996]
  livF (BAOM_1770): branched-chain amino acid ABC transporter ATP-binding protein [K01996]
  livF (BAOM_2035): branched-chain amino acid ABC transporter ATP-binding protein [K01996]
  livF (BAOM_3914): amino acid ABC transporter ATPase [K01996]
  BAOM_2524: beta-lactamase [K13075; EC 3.1.1.81]
  BAOM_1020: long-chain fatty acid--CoA ligase [K01897; EC 6.2.1.3]
  BAOM_1347: long-chain fatty acid--CoA ligase [K01897; EC 6.2.1.3]
  BAOM_2186: AMP-dependent synthetase [K01897; EC 6.2.1.3]
  BAOM_2804: long-chain fatty acid--CoA ligase [K01897; EC 6.2.1.3]
  BAOM_4036: long-chain fatty acid--CoA ligase [K01897; EC 6.2.1.3]
  BAOM_0478: Crp/Fnr family transcriptional regulator [K10914]
  BAOM_0479: transcriptional regulator [K10914]
  BAOM_0480: hypothetical protein [K10914]
  BAOM_0481: putative transcriptional regulator [K10914]
  ribA (BAOM_4458): GTP cyclohydrolase [K01497; EC 3.5.4.25]
  ribD (BAOM_4457): 5-amino-6-(5-phosphoribosylamino)uracil reductase [K11752; EC 3.5.4.26, 1.1.1.193]
  BAOM_1843: membrane protein [K09936]
  BAOM_5001: histidine kinase [K14982; EC 2.7.13.3]
  BAOM_5002: response regulator [K14983]
  BAOM_4556: peptide ABC transporter substrate-binding protein [K02035]
  BAOM_1422: ABC transporter substrate-binding protein [K02035]
  BAOM_1420: peptide ABC transporter permease [K02033]
  BAOM_1421: peptide ABC transporter permease [K02034]
  yejF (BAOM_4553): oligopeptide ABC superfamily ATP binding cassette transporter, ABC protein [K02031]
  BAOM_1418: hypothetical protein [K02031]
  BAOM_1419: peptide ABC transporter substrate-binding protein [K02032]
  BAOM_2578: ABC transporter substrate-binding protein [K02032]
  yidC (BAOM_5125): OxaA-like protein precursor [K03217]
  yidC (BAOM_1425): OxaA precursor OxaA precursor [K03217]
  BAOM_4729: Secreted subtilisin-like serine protease [K14645; EC 3.4.21.-]
  BAOM_0633: hypothetical protein [K14645; EC 3.4.21.-]
  comK (BAOM_1025): transcriptional regulator [K02250]
  BAOM_4182: hypothetical protein [K02250]
  secDF (BAOM_3931): preprotein translocase subunit SecD [K12257]
  secE (BAOM_0121): preprotein translocase subunit SecE [K03073]
  secG (BAOM_4574): preprotein translocase subunit SecG [K03075]
  secY (BAOM_0157): preprotein translocase subunit SecY [K03076]
  yajC (BAOM_3937): preprotein translocase subunit YajC [K03210]
  secA (BAOM_4671): preprotein translocase subunit SecA [K03070; EC 7.4.2.8]
  secA (BAOM_4727): preprotein translocase subunit SecA [K03070; EC 7.4.2.8]
  ftsY (BAOM_1624): cell division protein FtsY [K03110]
  BAOM_1634: signal recognition particle [K03106; EC 3.6.5.4]
  degU (BAOM_4704): chemotaxis protein CheY [K07692]
  spo0F (BAOM_4891): chemotaxis protein CheY [K02490]
  BAOM_3955: hypothetical protein [K06375; EC 2.7.-.-]
  spo0A (BAOM_3653): chemotaxis protein CheY [K07699]
  BAOM_3715: histidine kinase sensor histidine kinase [K20487; EC 2.7.13.3]
  BAOM_3716: chemotaxis protein CheY [K20488]
